IMP biosynthesis via salvage pathway in Halpernia humi

Class: Purine metabolism. Proteins placed by automatic annotation (unreviewed entries).

Sub-pathway: IMP from hypoxanthine
Step 1 of 1: hypoxanthine phosphoribosyltransferase (EC 2.4.2.8). Genes: SAMN05421847_2081 (A0A1H5ZN80)
  GMP + diphosphate = guanine + 5-phospho-alpha-D-ribose 1-diphosphate [RHEA:25424]
  IMP + diphosphate = hypoxanthine + 5-phospho-alpha-D-ribose 1-diphosphate [RHEA:17973]
